Organism: Ananas comosus
Source: MapMan bin assignment (PLAZA 5.0)

Genes assigned to this bin (2):
- LOC109722657 (N-alpha-acetyltransferase MAK3-like)
- Aco030300

MapMan bin: Protein modification > acetylation > NatC N-terminal acetylase complex > catalytic component NAA30
Identifier: 18.2.3.1
Parent bin: Protein modification > acetylation > NatC N-terminal acetylase complex
